KDO(2)-lipid A biosynthesis in Pseudomonas leptonychotis

Class: Glycolipid biosynthesis. Proteins placed by automatic annotation (unreviewed entries).

Sub-pathway: KDO(2)-lipid A from CMP-3-deoxy-D-manno-octulosonate and lipid IV(A)
Step 3 of 4: Kdo2-lipid IVA acyltransferase (EC 2.3.1.241). Genes: lpxL (D8779_17770, A0A4T1ZSL0)
  an alpha-Kdo-(2->4)-alpha-Kdo-(2->6)-lipid IVA + a fatty acyl-[ACP] = an alpha-Kdo-(2->4)-alpha-Kdo-(2->6)-(acyl)-lipid IVA + holo-[ACP] [RHEA:69396]

Not placed at a step:
Other members. Genes: acpP (D8779_18880, A0A4T1ZVK0)
